Pathway: Nicotinate and nicotinamide metabolism - Sinorhizobium meliloti GR4
KEGG pathway smeg00760
Organism: Sinorhizobium meliloti GR4 (Prokaryotes > Bacteria > Alphaproteobacteria > Sinorhizobium)
The steps and any description are KEGG's general ones. This genome's genes are matched to them by orthology.
Class: Metabolism > Metabolism of cofactors and vitamins

## NAD biosynthesis, aspartate => quinolinate => NAD (module M00115, complete in this genome)
(1) L-Aspartate => Iminoaspartate. L-Aspartate + Oxygen <=> Iminoaspartate + Hydrogen peroxide (R00481, EC 1.4.3.16). Catalysed by L-aspartate oxidase: C770_GR4Chr1103.
(2) Iminoaspartate => Quinolinate. Quinolinate + 2 H2O + Orthophosphate <=> Iminoaspartate + Glycerone phosphate (R04292, EC 2.5.1.72). Catalysed by quinolinate synthase: C770_GR4Chr1102.
(3) Quinolinate => Nicotinate D-ribonucleotide. Nicotinate D-ribonucleotide + Diphosphate + CO2 <=> Quinolinate + 5-Phospho-alpha-D-ribose 1-diphosphate (R03348, EC 2.4.2.19). Catalysed by nicotinate-nucleotide pyrophosphorylase (carboxylating): C770_GR4Chr1104.
(4) Nicotinate D-ribonucleotide <=> Deamino-NAD+. ATP + Nicotinate D-ribonucleotide <=> Diphosphate + Deamino-NAD+ (R03005, EC 2.7.7.18). Catalysed by nicotinate-nucleotide adenylyltransferase: C770_GR4Chr3244.
(5) Deamino-NAD+ => NAD+. ATP + Deamino-NAD+ + Ammonia <=> AMP + Diphosphate + NAD+ (R00189, EC 6.3.1.5). Catalysed by NAD+ synthase: C770_GR4Chr1902, C770_GR4pD0259.

## Further reactions
- Nicotinate => 6-Hydroxynicotinate. Nicotinate + H2O + 2 Ferricytochrome <=> 6-Hydroxynicotinate + 2 Ferrocytochrome + 2 H+ (R09473, EC 1.17.2.1). Catalysed by nicotinate dehydrogenase subunit A: C770_GR4pD1199; nicotinate dehydrogenase subunit B: C770_GR4pD1198.
- Maleic acid <=> Fumarate (R01087, EC 5.2.1.1). Catalysed by maleate isomerase: C770_GR4pD1180.
- Succinate semialdehyde => Succinate. Succinate semialdehyde + NAD+ + H2O <=> Succinate + NADH + H+ (R00713, EC 1.2.1.16). Catalysed by succinate-semialdehyde dehydrogenase / glutarate-semialdehyde dehydrogenase: C770_GR4Chr0015, C770_GR4pB164, C770_GR4pC0380, C770_GR4pC1051, C770_GR4pC1292, C770_GR4pD0726, C770_GR4pD1224.
- Succinate semialdehyde => Succinate. Succinate semialdehyde + NADP+ + H2O <=> Succinate + NADPH + H+ (R00714, EC 1.2.1.16, 1.2.1.79). Catalysed by succinate-semialdehyde dehydrogenase / glutarate-semialdehyde dehydrogenase: C770_GR4Chr0015, C770_GR4pB164, C770_GR4pC0380, C770_GR4pC1051, C770_GR4pC1292, C770_GR4pD0726, C770_GR4pD1224.
- Nicotinate D-ribonucleotide <=> Nicotinate. Nicotinate D-ribonucleotide + Diphosphate + ADP + Orthophosphate <=> Nicotinate + 5-Phospho-alpha-D-ribose 1-diphosphate + ATP + H2O + H+ (R01724, EC 6.3.4.21). Catalysed by nicotinate phosphoribosyltransferase: C770_GR4Chr0575.
- Nicotinate D-ribonucleotide => Nicotinate D-ribonucleoside. Nicotinate D-ribonucleotide + H2O <=> Nicotinate D-ribonucleoside + Orthophosphate (R03346, EC 3.1.3.5). Catalysed by 5'/3'-nucleotidase: C770_GR4Chr1552; 5'-nucleotidase / UDP-sugar diphosphatase: C770_GR4Chr2929.
- Nicotinate D-ribonucleoside <=> Nicotinate. Nicotinate D-ribonucleoside + Orthophosphate <=> Nicotinate + alpha-D-Ribose 1-phosphate + H+ (R02295, EC 2.4.2.1). Catalysed by purine-nucleoside phosphorylase: C770_GR4Chr0136.
- Deamino-NAD+ => Nicotinate D-ribonucleotide. Deamino-NAD+ + H2O <=> AMP + Nicotinate D-ribonucleotide (R03004, EC 3.6.1.22, 3.6.1.9). Catalysed by NAD+ diphosphatase: C770_GR4Chr0235; nucleoside triphosphate diphosphatase: C770_GR4Chr1486.
- Nicotinamide => Nicotinate. Nicotinamide + H2O <=> Nicotinate + Ammonia (R01268, EC 3.5.1.19). Catalysed by nicotinamidase/pyrazinamidase: C770_GR4Chr0574.
- NAD+ => Nicotinamide D-ribonucleotide. NAD+ + H2O <=> AMP + Nicotinamide D-ribonucleotide (R00103, EC 3.6.1.22, 3.6.1.9). Catalysed by NAD+ diphosphatase: C770_GR4Chr0235; nucleoside triphosphate diphosphatase: C770_GR4Chr1486.
- Nicotinamide D-ribonucleotide <=> NAD+. ATP + Nicotinamide D-ribonucleotide <=> Diphosphate + NAD+ (R00137, EC 2.7.7.18). Catalysed by nicotinate-nucleotide adenylyltransferase: C770_GR4Chr3244.
- NAD+ => NADP+. ATP + NAD+ <=> ADP + NADP+ (R00104, EC 2.7.1.23). Catalysed by NAD+ kinase: C770_GR4Chr1345.
- NAD+ <=> NADP+. NADPH + NAD+ <=> NADP+ + NADH (R00112, EC 1.6.1.1). Catalysed by NAD(P) transhydrogenase: C770_GR4Chr1781.
- NAD+ <=> NADP+. NADPH + NAD+ + H+ <=> NADP+ + NADH + H+ (R13176, EC 7.1.1.1). Catalysed by proton-translocating NAD(P)+ transhydrogenase subunit alpha: C770_GR4Chr2988, C770_GR4Chr2989, C770_GR4pC0066, C770_GR4pC0067; proton-translocating NAD(P)+ transhydrogenase subunit beta: C770_GR4Chr2987, C770_GR4pC0068.
- Nicotinamide D-ribonucleotide => Nicotinate D-ribonucleotide. Nicotinamide D-ribonucleotide + H2O <=> Nicotinate D-ribonucleotide + Ammonia (R02322, EC 3.5.1.42). Catalysed by nicotinamide-nucleotide amidase: C770_GR4Chr1475.
- Nicotinamide D-ribonucleotide => Nicotinamide-beta-riboside. Nicotinamide D-ribonucleotide + H2O <=> Nicotinamide-beta-riboside + Orthophosphate (R02323, EC 3.1.3.5). Catalysed by 5'/3'-nucleotidase: C770_GR4Chr1552; 5'-nucleotidase / UDP-sugar diphosphatase: C770_GR4Chr2929.
- Nicotinamide-beta-riboside <=> Nicotinamide. Nicotinamide-beta-riboside + Orthophosphate <=> Nicotinamide + alpha-D-Ribose 1-phosphate (R02294, EC 2.4.2.1). Catalysed by purine-nucleoside phosphorylase: C770_GR4Chr0136.

## Modules complete in this genome
- NAD biosynthesis, aspartate => quinolinate => NAD (M00115)
